D-ribose degradation in Domibacillus mangrovi

Class: Carbohydrate metabolism. Proteins placed by automatic annotation (unreviewed entries).

Sub-pathway: D-ribose 5-phosphate from beta-D-ribopyranose
Step 2 of 2: ribokinase (EC 2.7.1.15). Genes: rbsK (BLL40_15265, A0A1Q5NZJ0), rbsK (BLL40_03045, A0A1Q5P6F4)
  D-ribose + ATP = D-ribose 5-phosphate + ADP + H(+) [RHEA:13697]
